# Secondary metabolism > terpenoids

Organism: Setaria viridis
Source: MapMan bin assignment (PLAZA 5.0)

Secondary metabolism > terpenoids > mevalonate pathway (16):
LOC117842964 LOC117849918 Sevir.3G413500 LOC117843482 LOC117859175 LOC117860997 LOC117863085 LOC117841606 LOC117846466 LOC117839748 LOC117858102 Sevir.9G568200 LOC117864996 LOC117844885 LOC117860868 LOC117850986

Secondary metabolism > terpenoids > methylerythritol phosphate (MEP) pathway (13):
- LOC117842151 (probable 1-deoxy-D-xylulose-5-phosphate synthase 2, chloroplastic)
- LOC117856452 (4-diphosphocytidyl-2-C-methyl-D-erythritol kinase, chloroplastic)
- LOC117835178 (4-hydroxy-3-methylbut-2-enyl diphosphate reductase, chloroplastic)
- LOC117842753 (xylulose kinase 2)
- Sevir.3G009800
- LOC117854166 (probable 1-deoxy-D-xylulose-5-phosphate synthase, chloroplastic)
- LOC117856941 (2-C-methyl-D-erythritol 4-phosphate cytidylyltransferase, chloroplastic)
- LOC117856010 (1-deoxy-D-xylulose 5-phosphate reductoisomerase, chloroplastic)
- LOC117866927 (2-C-methyl-D-erythritol 2,4-cyclodiphosphate synthase, chloroplastic)
- LOC117849634 (1-deoxy-D-xylulose-5-phosphate synthase 1, chloroplastic)
- LOC117860799 (4-hydroxy-3-methylbut-2-en-1-yl diphosphate synthase (ferredoxin), chloroplastic)
- LOC117850175 (xylulose kinase 2)
- LOC117836798 (4-hydroxy-3-methylbut-2-enyl diphosphate reductase, chloroplastic)

Secondary metabolism > terpenoids > isoprenyl diphosphate biosynthesis (6):
LOC117866137, LOC117856038, LOC117859147, LOC117850527, LOC117843841, LOC117849740

Secondary metabolism > terpenoids > terpene biosynthesis (56):
- LOC117850476 (dolabradiene synthase KSL4, chloroplastic)
- LOC117865190 ((E)-beta-caryophyllene synthase)
- LOC117863066 ((E)-beta-caryophyllene synthase)
- LOC117854051 (alpha-terpineol synthase, chloroplastic)
- LOC117851924 (achilleol B synthase)
- LOC117846951 (alpha-terpineol synthase, chloroplastic)
- LOC117847804 (alpha-terpineol synthase, chloroplastic)
- Sevir.8G073466
- LOC117864489 (achilleol B synthase)
- LOC117863492 (tau-cadinol synthase)
- LOC117863493 (tau-cadinol synthase)
- LOC117862485 (cycloartenol synthase)
- LOC117860389 (beta-sesquiphellandrene synthase)
- LOC117837512 (terpene synthase 2, chloroplastic)
- Sevir.4G282200
- Sevir.6G086800
- LOC117833555 (eudesmanediol synthase)
- LOC117852781 (achilleol B synthase)
- Sevir.4G125401
- LOC117867052 (cycloartenol synthase)
- LOC117842731 (stemar-13-ene synthase)
- LOC117860174 (sesquithujene synthase A)
- LOC117864418 (achilleol B synthase)
- LOC117856785 (isopentenyl phosphate kinase)
- LOC117855859 (achilleol B synthase)
- Sevir.2G340100
- LOC117859786 ((E)-beta-caryophyllene synthase)
- Sevir.4G125501
- LOC117844560 (terpene synthase 2, chloroplastic)
- Sevir.9G409000
- LOC117861340 (sesquithujene synthase A)
- LOC117835090 (tau-cadinol synthase)
- Sevir.9G408700
- LOC117849801 (alpha-terpineol synthase, chloroplastic)
- LOC117860822 (cycloartenol Synthase)
- Sevir.9G408600
- LOC117844058 (dolabradiene synthase KSL4, chloroplastic)
- LOC117843999 (uncharacterized LOC117843999)
- LOC117861608 ((E)-beta-caryophyllene synthase)
- LOC117850810 (cycloartenol synthase)
- LOC117863491 (tau-cadinol synthase)
- Sevir.1G089600
- LOC117856263 (achilleol B synthase)
- LOC117862933 (terpene synthase 2, chloroplastic)
- LOC117862144 ((E)-beta-caryophyllene synthase)
- LOC117861120 ((E)-beta-caryophyllene synthase)
- LOC117865138 (eudesmanediol synthase)
- Sevir.8G242400
- Sevir.2G160000
- LOC117859543 ((S)-beta-macrocarpene synthase)
- LOC117860418 (alpha-terpineol synthase, chloroplastic)
- LOC117862601 (acyclic sesquiterpene synthase)
- LOC117864379 (achilleol B synthase)
- LOC117862142 ((E)-beta-caryophyllene synthase)
- LOC117860270 ((E)-beta-caryophyllene synthase)
- LOC117843020 (achilleol B synthase)

Secondary metabolism > terpenoids > cycloartenol biosynthesis (4):
- LOC117840988 (squalene synthase 1)
- LOC117850810 (cycloartenol synthase)
- LOC117838753 (squalene monooxygenase SE1)
- LOC117862485 (cycloartenol synthase)

Secondary metabolism > terpenoids > carotenoid biosynthesis (22):
LOC117833306, LOC117834674, LOC117835062, LOC117836012, LOC117836060, LOC117838121, LOC117840317, LOC117841577, LOC117842127, LOC117843813, LOC117845253, LOC117846802, LOC117846878, LOC117848203, LOC117848941, LOC117852649, LOC117855994, LOC117859306, LOC117862782, LOC117863401, LOC117863445, Sevir.7G124900

Identifier: 9.1
Parent bin: Secondary metabolism
Child terms with annotated genes: Secondary metabolism > terpenoids > mevalonate pathway (16); Secondary metabolism > terpenoids > methylerythritol phosphate (MEP) pathway (13); Secondary metabolism > terpenoids > isoprenyl diphosphate biosynthesis (6); Secondary metabolism > terpenoids > terpene biosynthesis (56); Secondary metabolism > terpenoids > cycloartenol biosynthesis (4); Secondary metabolism > terpenoids > carotenoid biosynthesis (22)
